# Cell wall organisation > Casparian strip formation > SCHENGEN (SGN) signal transduction chain > respiratory burst NADPH oxidase (SGN4)

Organism: Beta vulgaris subsp. vulgaris
Source: MapMan bin assignment (MapMan store resource 534)

Genes assigned to this bin (1):
- bv5_099740_zpio

Identifier: 21.10.1.5
Parent bin: Cell wall organisation > Casparian strip formation > SCHENGEN (SGN) signal transduction chain
